Organism: Punica granatum
Source: MapMan bin assignment (PLAZA 5.0)

Class-I activities (13):
PGR119G1631, PGR042G1581, PGR044G0836, PGR142G2490, PGR142G2915, PGR119G0561, PGR142G2255, PGR119G1703, PGR004G2669, PGR083G1256, PGR031G2081, PGR044G2473, PGR042G1009

Class-II (4):
PGR044G1429, PGR083G1355, PGR102G3106, PGR119G1703

Class-III (1):
PGR031G2613

MapMan bin: Chromatin organisation > post-translational histone modification > histone deacetylation > HD1 histone deacetylase family
Identifier: 12.3.2.1
Parent bin: Chromatin organisation > post-translational histone modification > histone deacetylation
Child terms with annotated genes: Chromatin organisation > post-translational histone modification > histone deacetylation > HD1 histone deacetylase family > class-I histone deacetylase activities (13); Chromatin organisation > post-translational histone modification > histone deacetylation > HD1 histone deacetylase family > class-II histone deacetylase (4); Chromatin organisation > post-translational histone modification > histone deacetylation > HD1 histone deacetylase family > class-III histone deacetylase (1)
